Organism: Fontimonas thermophila. Proteins placed by automatic annotation (unreviewed entries).

Member: cytochrome-c oxidase (EC 7.1.1.9). Genes: SAMN04488120_11124 (A0A1I2JYC9)
  4 Fe(II)-[cytochrome c] + O2 + 8 H(+)(in) = 4 Fe(III)-[cytochrome c] + 2 H2O + 4 H(+)(out) [RHEA:11436]

Pathway: oxidative phosphorylation (energy metabolism) in Fontimonas thermophila.
